Fatty acid biosynthesis in Anaerosphaera aminiphila DSM 21120

Class: Lipid metabolism. Proteins placed by automatic annotation (unreviewed entries).

Member: 3-oxoacyl-[acyl-carrier-protein] reductase (EC 1.1.1.100). Genes: SAMN02745245_01626 (A0A1M5U1I3)
  a (3R)-hydroxyacyl-[ACP] + NADP(+) = a 3-oxoacyl-[ACP] + NADPH + H(+) [RHEA:17397]
Member: beta-ketoacyl-[acyl-carrier-protein] synthase I (EC 2.3.1.41); beta-ketoacyl-[acyl-carrier-protein] synthase II (EC 2.3.1.179). Genes: SAMN02745245_01625 (A0A1M5U146)
  a fatty acyl-[ACP] + malonyl-[ACP] + H(+) = a 3-oxoacyl-[ACP] + holo-[ACP] + CO2 [RHEA:22836]
  (9Z)-hexadecenoyl-[ACP] + malonyl-[ACP] + H(+) = 3-oxo-(11Z)-octadecenoyl-[ACP] + holo-[ACP] + CO2 [RHEA:55040]
Other members. Genes: acpP (SAMN02745245_00905, A0A1M5RHG2), acpP (SAMN02745245_01635, A0A1M5U1T6), SAMN02745245_01634 (A0A1M5U2S3)
